Organism: Carica papaya
Source: MapMan bin assignment (PLAZA 5.0)

Genes assigned to this bin (1):
- Cpa.g.sc72.29

MapMan bin: RNA processing > organelle machinery > ribonuclease activities > endoribonuclease (MNU)
Identifier: 16.11.1.7
Parent bin: RNA processing > organelle machinery > ribonuclease activities
